Organism: Prunella himalayana. Proteins placed by automatic annotation (unreviewed entries).

Member: hyaluronan synthase (EC 2.4.1.212). Genes: Has2 (PRUHIM_R07650, A0A7K5QA94)
  N-acetyl-beta-D-glucosaminyl-(1->4)-[hyaluronan](n) + UDP-alpha-D-glucuronate = [hyaluronan](n+1) + UDP + H(+) [RHEA:12528]
  [hyaluronan](n) + UDP-N-acetyl-alpha-D-glucosamine = N-acetyl-beta-D-glucosaminyl-(1->4)-[hyaluronan](n) + UDP + H(+) [RHEA:20465]

Pathway: hyaluronan biosynthesis (glycan biosynthesis) in Prunella himalayana.
